Methylglyoxal degradation in Oxylabes madagascariensis

Class: Secondary metabolite metabolism. Proteins placed by automatic annotation (unreviewed entries).

Sub-pathway: (R)-lactate from methylglyoxal
Step 1 of 2: lactoylglutathione lyase (EC 4.4.1.5). Genes: Glo1 (OXYMAD_R08568, A0A7L2QMK3)
  (R)-S-lactoylglutathione = methylglyoxal + glutathione [RHEA:19069]
